Succinyl-CoA degradation in Cimex lectularius

Class: Ketone metabolism. Proteins placed by automatic annotation (unreviewed entries).

Sub-pathway: acetoacetyl-CoA from succinyl-CoA
Step 1 of 1: 3-oxoacid CoA-transferase (EC 2.8.3.5). Genes: LOC106667319 (A0A8I6RSD1)
  a 3-oxo acid + succinyl-CoA = a 3-oxoacyl-CoA + succinate [RHEA:24564]
